Keratan sulfate/keratin metabolism

Organism: Drosophila melanogaster
Source: Reactome R-DME-1638074; GO: keratan sulfate proteoglycan metabolic process (GO:0042339)

Inferred computationally, by protein orthology, from the curated human pathway; names of forms and residue numbers follow that pathway's proteins.

Part of: Glycosaminoglycan metabolism
Sub-pathways:
- Keratan sulfate degradation
- Keratan sulfate biosynthesis

References, PMID: 16287098, 11030741, 12512857

Participating genes (sub-pathways included) (16): CG18095, CG18278, CG30036, CG30037, CG3038, CG31637, CG32055, CG3253, CG9550, Ect3, Gal, GalT1, beta4GalNAcTA, beta4GalNAcTB, brn, frc